Organism: Prasinoderma coloniale
Source: MapMan bin assignment (PLAZA 5.0)

Membrane-associated (1):
PRCOL_00006432

MapMan bin: Nucleotide metabolism > purines > GMP biosynthesis > AMP deaminase activities
Identifier: 6.1.2.1
Parent bin: Nucleotide metabolism > purines > GMP biosynthesis
Child terms with annotated genes: Nucleotide metabolism > purines > GMP biosynthesis > AMP deaminase activities > membrane-associated AMP deaminase (FAC1) (1)
